SEC24D: predicted functional interactions
Reactome functional interaction network. Organism: Homo sapiens.

- SEC24D has a predicted functional interaction (classifier score) with ARCN1 (0.89), ARFIP1 (0.89), COPA (0.89), SEC23B (0.98), VCP (0.90).